Organism: Chondromyces crocatus. Proteins placed by automatic annotation (unreviewed entries).

Sub-pathway: 5-aminolevulinate from L-glutamyl-tRNA(Glu)
Step 1 of 2: glutamyl-tRNA reductase (EC 1.2.1.70). Genes: hemA (CMC5_065780, A0A0K1ENX2)
  (S)-4-amino-5-oxopentanoate + tRNA(Glu) + NADP(+) = L-glutamyl-tRNA(Glu) + NADPH + H(+) [RHEA:12344]
Step 2 of 2: glutamate-1-semialdehyde 2,1-aminomutase (EC 5.4.3.8). Genes: hemL (CMC5_011930, A0A0K1E8S4)
  (S)-4-amino-5-oxopentanoate = 5-aminolevulinate [RHEA:14265]

Sub-pathway: coproporphyrinogen-III from 5-aminolevulinate
Step 1 of 4: porphobilinogen synthase (EC 4.2.1.24). Genes: hemB (CMC5_000220, A0A0K1E4V0)
  2 5-aminolevulinate = porphobilinogen + 2 H2O + H(+) [RHEA:24064]
Step 2 of 4: hydroxymethylbilane synthase (EC 2.5.1.61). Genes: hemC (CMC5_065770, A0A0K1END0)
  4 porphobilinogen + H2O = hydroxymethylbilane + 4 NH4(+) [RHEA:13185]
Step 4 of 4: uroporphyrinogen decarboxylase (EC 4.1.1.37). Genes: hemE (CMC5_001030, A0A0K1E535)
  uroporphyrinogen III + 4 H(+) = coproporphyrinogen III + 4 CO2 [RHEA:19865]

Not placed at a step:
Other members. Genes: CMC5_072400 (A0A0K1EQW2)

Pathway: protoporphyrin-IX biosynthesis (porphyrin-containing compound metabolism) in Chondromyces crocatus.
